Monoterpenoid biosynthesis in Wansuia hejianensis
Subsystem of 2763667.3 (emmamglass/ProbioticsAndWomensHealth), a genome-scale metabolic model of Wansuia hejianensis. It holds 4 reactions and 1 gene.
The model file names no subsystems; reactions are grouped by the subsystem or pathway that their identifiers have in BiGG, VMH, KEGG or MetaCyc, so a group may be only a fragment of its pathway.

1. (-)-Limonene,NADPH:oxygen oxidoreductase (6-hydroxylating), EC 1.14.13.48
   Limonene + NADPH + O2 + H+ -> (-)-trans-Carveol + H2O + NADP  (cytosol)
   Genes: ag:AAC25032

2. Carveol Dehydrogenase, EC 1.1.1.243
   NADP + (-)-trans-Carveol <-> Carvol + NADPH + H+  (cytosol)
   Genes: ag:AAC25032

3. (-)-Limonene,NADPH:oxygen oxidoreductase (7-hydroxylating), EC 1.14.13.49
   NADPH + O2 + H+ + Limonene -> Perillyl alcohol + H2O + NADP  (cytosol)
   Genes: ag:AAC25032

4. Geranyl-Diphosphate Diphosphate-Lyase [Cyclizing, (-)-Endo-Fenchol-Forming], EC 4.2.3.10
   H2O + Geranyldiphosphate <-> Fenchyl alcohol + PPi + H+  (cytosol)